7,8-dihydroneopterin triphosphate biosynthesis in Bradyrhizobium hipponense

Class: Cofactor biosynthesis. Proteins placed by automatic annotation (unreviewed entries).

Sub-pathway: 7,8-dihydroneopterin triphosphate from GTP
Step 1 of 1: GTP cyclohydrolase I (EC 3.5.4.16). Genes: folE (FXV83_04420, A0A5S4YVR7)
  GTP + H2O = 7,8-dihydroneopterin 3'-triphosphate + formate + H(+) [RHEA:17473]
